cokagem C.okamuranus carotenoid curated: glutaryl-CoA degradation
Organism: Cladosiphon okamuranus
5 reactions and 18 genes.

1. acetyl-CoA acetyltransferase (ACETYL-COA-ACETYLTRANSFER-RXN)
   2 acetyl-CoA ⇌ acetoacetyl-CoA + CoA  (cytosol)
   Genes: (g14099.t1) or (g7984.t1) or (g13201.t1)

2. (S)-3-hydroxybutanoyl-CoA dehydrogeanse (RXN-11662)
   (S)-3-hydroxybutanoyl-CoA + NAD+ ⇌ H+ + NADH + acetoacetyl-CoA  (cytosol)
   Genes: (g3371.t1) or (g12553.t1) or (g3527.t1) or (g7899.t1) or (g17267.t1) or (g14423.t1) or (g10833.t1) or (g10495.t1) or (g10495.t2) or (g3370.t1)

3. glutaryl-CoA dehydrogenase (GLUTARYL-COA-DEHYDROG-RXN)
   glutaryl-CoA + an oxidized electron-transfer flavoprotein + H+ ⇌ a reduced electron-transfer flavoprotein + (E)-glutaconyl-CoA  (cytosol)
   Genes: (g5859.t1) or (g5859.t2)

4. glutaconyl-CoA decarboxylase (GLUTACONYL-COA-DECARBOXYLASE-RXN)
   (E)-glutaconyl-CoA + H+ ⇌ CO2 + crotonyl-CoA  (cytosol)
   Genes: (g5859.t1) or (g5859.t2)

5. (S)-3-hydroxybutanoyl-CoA dehydrogenase (RXN-11667)
   (S)-3-hydroxybutanoyl-CoA ⇌ H2O + crotonyl-CoA  (cytosol)
   Genes: (g10495.t1) or (g10495.t2) or (g3370.t1) or (g13924.t1) or (g13924.t2) or (g15746.t1) or (g14423.t1) or (g3371.t1)

Genes: g14099.t1, g7984.t1, g13201.t1, g5859.t1, g5859.t2, g3371.t1, g12553.t1, g3527.t1, g7899.t1, g17267.t1, g14423.t1, g10833.t1, g10495.t1, g10495.t2, g3370.t1, g13924.t1, g13924.t2, g15746.t1